# Pyruvate metabolism - Primulina eburnea
KEGG pathway pebu00620
Organism: Primulina eburnea (Eukaryotes > Plants > Eudicots > African violet family)
Derived from the reference map by orthology, which does not show that the pathway is active here.
Class: Metabolism > Carbohydrate metabolism

C4-dicarboxylic acid cycle, NADP - malic enzyme type (module M00172, complete in this genome):
1. Phosphoenolpyruvate => Oxaloacetate. Orthophosphate + Oxaloacetate <=> H2O + Phosphoenolpyruvate + CO2 (R00345, EC 4.1.1.31). Catalysed by phosphoenolpyruvate carboxylase: 140813243, 140813332, 140813620, 140814979, 140834223, 140836571.
2. Oxaloacetate <=> (S)-Malate. (S)-Malate + NADP+ <=> Oxaloacetate + NADPH + H+ (R00343, EC 1.1.1.82). Catalysed by malate dehydrogenase (NADP+): 140806014, 140820575.
3. (S)-Malate <=> Pyruvate + CO2. (S)-Malate + NADP+ <=> Pyruvate + CO2 + NADPH + H+ (R00216, EC 1.1.1.40). Catalysed by malate dehydrogenase (oxaloacetate-decarboxylating)(NADP+): 140814324, 140821271, 140821506, 140825439, 140829215, 140832308.
4. Pyruvate <=> Phosphoenolpyruvate. ATP + Pyruvate + Orthophosphate <=> AMP + Phosphoenolpyruvate + Diphosphate (R00206, EC 2.7.9.1). Catalysed by pyruvate, orthophosphate dikinase: 140833888.

Pyruvate oxidation, pyruvate => acetyl-CoA (module M00307, complete in this genome):
1. Pyruvate + Thiamin diphosphate => 2-(alpha-Hydroxyethyl)thiamine diphosphate. Pyruvate + Thiamin diphosphate <=> 2-(alpha-Hydroxyethyl)thiamine diphosphate + CO2 (R00014, EC 1.2.4.1). Catalysed by pyruvate dehydrogenase E1 component subunit alpha: 140807923, 140823365, 140830653, 140833809, 140841407; pyruvate dehydrogenase E1 component subunit beta: 140803382, 140811528, 140812491, 140814589, 140819973, 140822359, 140838511, 140838522.
2. 2-(alpha-Hydroxyethyl)thiamine diphosphate + Enzyme N6-(lipoyl)lysine <=> [Dihydrolipoyllysine-residue acetyltransferase] S-acetyldihydrolipoyllysine + Thiamin diphosphate (R03270, EC 1.2.4.1). Catalysed by pyruvate dehydrogenase E1 component subunit alpha: 140807923, 140823365, 140830653, 140833809, 140841407; pyruvate dehydrogenase E1 component subunit beta: 140803382, 140811528, 140812491, 140814589, 140819973, 140822359, 140838511, 140838522.
3. [Dihydrolipoyllysine-residue acetyltransferase] S-acetyldihydrolipoyllysine <=> Acetyl-CoA + Enzyme N6-(dihydrolipoyl)lysine. Acetyl-CoA + Enzyme N6-(dihydrolipoyl)lysine <=> CoA + [Dihydrolipoyllysine-residue acetyltransferase] S-acetyldihydrolipoyllysine (R02569, EC 2.3.1.12). Catalysed by pyruvate dehydrogenase E2 component (dihydrolipoyllysine-residue acetyltransferase): 140803508, 140807078, 140816164, 140825649, 140830542, 140832535, 140834248, 140841174.
  Alternative to steps 1-3: Pyruvate => Acetyl-CoA. Pyruvate + CoA + NAD+ <=> Acetyl-CoA + CO2 + NADH + H+ (R00209, EC 1.2.1.104). Catalysed by pyruvate dehydrogenase E1 component subunit alpha: 140807923, 140823365, 140830653, 140833809, 140841407; pyruvate dehydrogenase E1 component subunit beta: 140803382, 140811528, 140812491, 140814589, 140819973, 140822359, 140838511, 140838522; dihydrolipoyl dehydrogenase: 140813347, 140827525, 140832898; pyruvate dehydrogenase E2 component (dihydrolipoyllysine-residue acetyltransferase): 140803508, 140807078, 140816164, 140825649, 140830542, 140832535, 140834248, 140841174.
4. Enzyme N6-(dihydrolipoyl)lysine <=> Enzyme N6-(lipoyl)lysine. Enzyme N6-(dihydrolipoyl)lysine + NAD+ <=> Enzyme N6-(lipoyl)lysine + NADH + H+ (R07618, EC 1.8.1.4). Catalysed by dihydrolipoyl dehydrogenase: 140813347, 140827525, 140832898.

Further reactions:
  Oxaloacetate <=> (S)-Malate. (S)-Malate + NAD+ <=> Oxaloacetate + NADH + H+ (R00342, EC 1.1.1.37). Catalysed by malate dehydrogenase: 140813707, 140827849, 140829486, 140835187; malate dehydrogenase: 140805715, 140809764, 140812600, 140814316, 140820294, 140823624, 140837242, 140841911.
  Phosphoenolpyruvate => Pyruvate. ATP + Pyruvate <=> ADP + Phosphoenolpyruvate (R00200, EC 2.7.1.40). Catalysed by pyruvate kinase: 140804614, 140804823, 140807420, 140808859, 140811581, 140811753, 140813778, 140816270, 140816791, 140817510, 140826135, 140826248, 140831152, 140834513, 140841001.
  Acetyl phosphate => Acetate. Acetyl phosphate + H2O <=> Acetate + Orthophosphate (R00317, EC 3.6.1.7). Catalysed by acylphosphatase: 140839813, 140842571.
  Acetate <=> Acetyl adenylate. ATP + Acetate <=> Diphosphate + Acetyl adenylate (R00316, EC 6.2.1.1). Catalysed by acetyl-CoA synthetase: 140806399; acetate/butyrate---CoA ligase: 140813619, 140827947.
  Acetyl adenylate <=> Acetyl-CoA. Acetyl adenylate + CoA <=> AMP + Acetyl-CoA (R00236, EC 6.2.1.1). Catalysed by acetyl-CoA synthetase: 140806399; acetate/butyrate---CoA ligase: 140813619, 140827947.
  Acetyl-CoA => Acetoacetyl-CoA. 2 Acetyl-CoA <=> CoA + Acetoacetyl-CoA (R00238, EC 2.3.1.9). Catalysed by acetyl-CoA C-acetyltransferase: 140809457, 140811542, 140813677, 140841552.
  Acetyl-CoA => (S)-Malate. (S)-Malate + CoA <=> Acetyl-CoA + H2O + Glyoxylate (R00472, EC 2.3.3.9). Catalysed by malate synthase: 140809549, 140813591.
  (S)-Malate <=> Pyruvate. (S)-Malate + NAD+ <=> Pyruvate + CO2 + NADH + H+ (R00214, EC 1.1.1.39). Catalysed by malate dehydrogenase (decarboxylating): 140813185, 140813492, 140813863.
  Acetyl-CoA => Malonyl-CoA. ATP + Acetyl-CoA + HCO3- <=> ADP + Orthophosphate + Malonyl-CoA (R00742, EC 6.4.1.2). Catalysed by acetyl-CoA carboxylase, biotin carboxylase subunit: 140816246; acetyl-CoA carboxylase carboxyl transferase subunit beta: accD (34730790); acetyl-CoA carboxylase biotin carboxyl carrier protein: 140803285, 140804678, 140823037, 140824569; acetyl-CoA carboxylase / biotin carboxylase 1: 140827549, 140832817, 140842491.
  Acetyl-CoA => alpha-Isopropylmalate. alpha-Isopropylmalate + CoA <=> Acetyl-CoA + 3-Methyl-2-oxobutanoic acid + H2O (R01213, EC 2.3.3.13). Catalysed by 2-isopropylmalate synthase: 140820270, 140835112.
  (R)-Lactate => Pyruvate. (R)-Lactate + 2 Ferricytochrome c <=> Pyruvate + 2 Ferrocytochrome c + 2 H+ (R00197, EC 1.1.2.4). Catalysed by D-lactate dehydrogenase (cytochrome): 140817087.
  Oxaloacetate <=> Phosphoenolpyruvate. ATP + Oxaloacetate <=> ADP + Phosphoenolpyruvate + CO2 (R00341, EC 4.1.1.49). Catalysed by phosphoenolpyruvate carboxykinase (ATP): 140821901, 140826433, 140832800.
  Phosphoenolpyruvate => Pyruvate. Nucleoside triphosphate + Pyruvate <=> NDP + Phosphoenolpyruvate (R02320, EC 2.7.1.40). Catalysed by pyruvate kinase: 140804614, 140804823, 140807420, 140808859, 140811581, 140811753, 140813778, 140816270, 140816791, 140817510, 140826135, 140826248, 140831152, 140834513, 140841001.
  (S)-Malate <=> Fumarate. (S)-Malate <=> Fumarate + H2O (R01082, EC 4.2.1.2). Catalysed by fumarate hydratase, class II: 140833130.
  (S)-Lactate <=> Pyruvate. (S)-Lactate + NAD+ <=> Pyruvate + NADH + H+ (R00703, EC 1.1.1.27). Catalysed by L-lactate dehydrogenase: 140828884, 140834635.
  Ethanol <=> Acetaldehyde. Ethanol + NADP+ <=> Acetaldehyde + NADPH + H+ (R00746, EC 1.1.1.2). Catalysed by alcohol dehydrogenase (NADP+): 140826252, 140842508.
  Acetaldehyde <=> Acetate. Acetaldehyde + NAD+ + H2O <=> Acetate + NADH + H+ (R00710, EC 1.2.1.3). Catalysed by aldehyde dehydrogenase (NAD+): 140806816, 140819682, 140822828, 140832861, 140832908, 140837425, 140840283; aldehyde dehydrogenase family 7 member A1: 140841197.
  Ethanol <=> Acetaldehyde. Ethanol + NAD+ <=> Acetaldehyde + NADH + H+ (R00754, EC 1.1.1.1). Catalysed by S-(hydroxymethyl)glutathione dehydrogenase / alcohol dehydrogenase: 140807558, 140808012, 140816506, 140827955, 140830461; alcohol dehydrogenase class-P: 140812434, 140817135, 140819513, 140819779, 140832900.
  (R)-S-Lactoylglutathione => (R)-Lactate. (R)-S-Lactoylglutathione + H2O <=> Glutathione + (R)-Lactate (R01736, EC 3.1.2.6). Catalysed by hydroxyacylglutathione hydrolase: 140805176, 140811058.
  Methylglyoxal => (R)-Lactate. (R)-Lactate <=> Methylglyoxal + H2O (R09796, EC 4.2.1.130). Catalysed by D-lactate dehydratase: 140841756.
  (R)-S-Lactoylglutathione <=> Methylglyoxal. (R)-S-Lactoylglutathione <=> Glutathione + Methylglyoxal (R02530, EC 4.4.1.5). Catalysed by lactoylglutathione lyase: 140810605, 140823160, 140825435, 140832302, 140834406, 140836807, 140838819.

Other genes on the map:
  140808969: acetyl-coenzyme
  140839927: acetyl-coenzyme
  140842472: acetyl-coenzyme

Modules complete in this genome:
  C4-dicarboxylic acid cycle, NADP - malic enzyme type (M00172)
  CAM (Crassulacean acid metabolism), dark (M00168)
  Pyruvate oxidation, pyruvate => acetyl-CoA (M00307)
  CAM (Crassulacean acid metabolism), light (M00169)
